A KEGG organism pathway
Organism: Olea europaea var. sylvestris (wild olive) (Eukaryotes > Plants > Eudicots > Olive family)
Derived from the reference map by orthology, which does not show that the pathway is active here.

Interactions and regulation (reference wiring, genes placed by orthology):
Key: -> activation, -| inhibition, => induced expression, =| repressed expression, --- binding, -+- dissociation, ..> indirect effect, -/- lost interaction, ... state change.
the complex of 111410016 [FLS2] group (111410016 [FLS2], 111375087 [FLS2], 111394322 [FLS2], 111408588 [FLS2]) + 111394691 [BAK1] group (111394691 [BAK1], 111394693 [BAK1], 111378161 [BAK1], 111411740 [BAK1]) -> 111403602 [MEKK1] (indirect effect)
the complex of 111403602 [MEKK1] + 111410016 [FLS2] group + 111394691 [BAK1] group -> 111403602 [MEKK1] (indirect effect)
111401493 [MKK4_5]/111367295 [MKK4_5]/111379930 [MKK4_5] -> 111403602 [MEKK1]; 111393521 [MPK3] group (111393521 [MPK3], 111369610 [MPK3], 111379350 [MPK6], 111394376 [MPK6]) (phosphorylation)
111393521 [MPK3] group -> 111380629 [VIP1]/111393840 [VIP1]; 111398553 [ACS1_2_6] group (111398553 [ACS1_2_6], 111380501 [ACS1_2_6], 111390291 [ACS1_2_6], 111390331 [ACS1_2_6]) (phosphorylation)
111393521 [MPK3] group -> 111398567 [WRKY22] group (111398567 [WRKY22], 111409737 [WRKY22], 111390345 [WRKY22], 111386858 [WRKY29]) (indirect effect)
111380629 [VIP1]/111393840 [VIP1] => 111388885 [PR1] group (111388885 [PR1], 111401542 [PR1], 111383414 [PR1], 111385823 [PR1], 111385824 [PR1], 111384285 [PR1], 111384289 [PR1], 111368857 [PR1], 111368858 [PR1], 111368859 [PR1], 111386529 [PR1], 111411976 [PR1], 111412882 [PR1])
111377052 [MPK4] group (111377052 [MPK4], 111378253 [MPK4], 111378320 [MPK4], 111411714 [MPK4]) -> 111383783 [MKS1] group (111383783 [MKS1], 111369913 [MKS1], 111367201 [MKS1], 111402755 [MKS1], 111408740 [MKS1], 111371890 [MKS1]) (phosphorylation)
111383783 [MKS1] group -> 111398901 [WRKY33] group (111398901 [WRKY33], 111383526 [WRKY33], 111399313 [WRKY33], 111371256 [WRKY33], 111408598 [WRKY33], 111405948 [WRKY33])
111369740 [OXI1]/111393757 [OXI1] -> 111390479 [ndk] group (111390479 [ndk], 111367080 [ndk], 111375472 [ndk], 111375474 [ndk], 111383031 [ndk], 111409866 [ndk], 111406779 [ndk]); 111393521 [MPK3] group; 111396621 [ANP1]/111382152 [ANP1]/111382290 [ANP1] (indirect effect)
111396621 [ANP1]/111382152 [ANP1]/111382290 [ANP1] -> 111401493 [MKK4_5]/111367295 [MKK4_5]/111379930 [MKK4_5] (phosphorylation)
111390479 [ndk] group -> 111393521 [MPK3] group (phosphorylation)
111401953 [TMEM222]/111375210 [TMEM222]/111373540 [TMEM222] -> 111370876 [ETR] group (111370876 [ETR], 111373392 [ETR], 111383903 [ETR], 111407345 [ETR], 111393342 [ETR])
111370876 [ETR] group -> 111383843 [CTR1]/111412761 [CTR1]
111383843 [CTR1]/111412761 [CTR1] -| 111365436 [EIN2] (indirect effect)
111383843 [CTR1]/111412761 [CTR1] -| 111372228 [MKK9] group (111372228 [MKK9], 111368311 [MKK9], 111379024 [MKK9], 111405331 [MKK9], 111375027 [MKK9], 111408316 [MKK9]) (phosphorylation)
111372228 [MKK9] group -> 111393521 [MPK3] group (phosphorylation)
111393521 [MPK3] group -> 111379395 [EIN3] group (111379395 [EIN3], 111401530 [EIN3], 111369766 [EIN3], 111412697 [EIN3], 111394975 [EIN3], 111403435 [EIN3], 111388784 [EIN3]) (phosphorylation)
111379395 [EIN3] group => 111391942 [ERF1] group (111391942 [ERF1], 111384452 [ERF1], 111390583 [ERF1], 111375263 [ERF1], 111375264 [ERF1], 111375269 [ERF1], 111389127 [ERF1], 111408197 [ERF1], 111389503 [ERF1], 111378713 [ERF1], 111378714 [ERF1], 111378715 [ERF1], 111378716 [ERF1], 111380952 [ERF1], 111369220 [ERF1], 111365476 [ERF1], 111388843 [ERF1], 111388847 [ERF1])
111391942 [ERF1] group => 111403475 [CHIB]/111379188 [CHIB]
111401700 [MKK3] -> 111382646 [MPK1_2] group (111382646 [MPK1_2], 111374532 [MPK1_2], 111394426 [MPK1_2], 111407434 [MPK7_14]) (phosphorylation)
111382646 [MPK1_2] group => 111388885 [PR1] group (indirect effect)
111401700 [MKK3] -> 111379350 [MPK6]/111394376 [MPK6] (phosphorylation)
111379350 [MPK6]/111394376 [MPK6] -| 111385758 [MYC2]/111398443 [MYC2]/111396393 [MYC2] (phosphorylation)
111385758 [MYC2]/111398443 [MYC2]/111396393 [MYC2] =| 111403475 [CHIB]/111379188 [CHIB]
111383991 [XRN4] -| 111368180 [EBF1_2] group (111368180 [EBF1_2], 111409471 [EBF1_2], 111387511 [EBF1_2], 111387870 [EBF1_2], 111373045 [EBF1_2], 111407932 [EBF1_2]) (indirect effect)
111368180 [EBF1_2] group -| 111379395 [EIN3] group (ubiquitination)
111391952 [PYL] group (111391952 [PYL], 111408390 [PYL], 111408032 [PYL], 111410386 [PYL], 111379366 [PYL], 111372855 [PYL], 111385249 [PYL], 111392557 [PYL], 111406267 [PYL], 111410914 [PYL], 111399316 [PYL], 111411941 [PYL], 111403265 [PYL], 111368669 [PYL], 111383476 [PYL], 111402881 [PYL], 111389899 [PYL], 111385923 [PYL], 111397753 [PYL], 111399290 [PYL]) -| 111402847 [PP2C] group (111402847 [PP2C], 111401509 [PP2C], 111375466 [PP2C], 111407465 [PP2C], 111383876 [PP2C], 111403913 [PP2C], 111385800 [PP2C], 111386928 [PP2C], 111383955 [PP2C], 111405885 [PP2C], 111397585 [PP2C], 111404019 [PP2C], 111407408 [PP2C], 111373542 [PP2C], 111404627 [PP2C], 111408790 [PP2C], 111374716 [PP2C])
111402847 [PP2C] group -| 111387450 [SNRK2] group (111387450 [SNRK2], 111367875 [SNRK2], 111410358 [SNRK2], 111408120 [SNRK2], 111409834 [SNRK2], 111409652 [SNRK2], 111377863 [SNRK2], 111383455 [SNRK2], 111367025 [SNRK2], 111394553 [SNRK2]) (dephosphorylation)
111387450 [SNRK2] group -> 111385845 [MAPKKK17_18] group (111385845 [MAPKKK17_18], 111387000 [MAPKKK17_18], 111387001 [MAPKKK17_18], 111380405 [MAPKKK17_18], 111376518 [MAPKKK17_18]) (indirect effect)
111385845 [MAPKKK17_18] group -> 111401700 [MKK3]
111398563 [RBOH] group (111398563 [RBOH], 111366202 [RBOH], 111381632 [RBOH], 111368458 [RBOH], 111368459 [RBOH]) => 111369740 [OXI1]/111393757 [OXI1] (indirect effect)
111402760 [EPF1_2] group (111402760 [EPF1_2], 111375772 [EPF1_2], 111371899 [EPF1_2], 111386989 [EPF1_2]) -> 111380089 [ER]/111405573 [ER]/111398770 [ER]
111380089 [ER]/111405573 [ER]/111398770 [ER] -> 111392824 [YDA]/111405667 [YDA]/111384144 [YDA]
111392824 [YDA]/111405667 [YDA]/111384144 [YDA] -> 111401493 [MKK4_5]/111367295 [MKK4_5]/111379930 [MKK4_5] (phosphorylation)
111393521 [MPK3] group -| 111391953 [SPCH] group (111391953 [SPCH], 111406585 [SPCH], 111406964 [SPCH], 111393733 [SPCH]) (phosphorylation)

Genes:
111410016: probable LRR receptor-like serine/threonine-protein kinase At3g47570 isoform X1 [K13420; EC 2.7.11.1]
111375087: probable LRR receptor-like serine/threonine-protein kinase At3g47570 [K13420; EC 2.7.11.1]
111394322: putative receptor-like protein kinase At3g47110 isoform X1 [K13420; EC 2.7.11.1]
111408588: probable LRR receptor-like serine/threonine-protein kinase At3g47570 [K13420; EC 2.7.11.1]
111394691: BRASSINOSTEROID INSENSITIVE 1-associated receptor kinase 1-like isoform X1 [K13416; EC 2.7.10.1, 2.7.11.1]
111394693: BRASSINOSTEROID INSENSITIVE 1-associated receptor kinase 1-like isoform X1 [K13416; EC 2.7.10.1, 2.7.11.1]
111378161: BRASSINOSTEROID INSENSITIVE 1-associated receptor kinase 1-like [K13416; EC 2.7.10.1, 2.7.11.1]
111411740: BRASSINOSTEROID INSENSITIVE 1-associated receptor kinase 1-like [K13416; EC 2.7.10.1, 2.7.11.1]
111403602: mitogen-activated protein kinase kinase kinase 1-like [K13414; EC 2.7.11.25]
111377052: mitogen-activated protein kinase homolog MMK2 isoform X1 [K20600; EC 2.7.11.24]
111378253: mitogen-activated protein kinase homolog MMK2-like [K20600; EC 2.7.11.24]
111378320: mitogen-activated protein kinase homolog MMK2-like [K20600; EC 2.7.11.24]
111411714: mitogen-activated protein kinase homolog MMK2-like [K20600; EC 2.7.11.24]
111383783: protein MKS1-like isoform X1 [K20725]
111369913: protein MKS1-like isoform X1 [K20725]
111367201: protein MKS1-like [K20725]
111402755: nuclear speckle RNA-binding protein B-like [K20725]
111408740: protein MKS1-like [K20725]
111371890: nuclear speckle RNA-binding protein B-like [K20725]
111398901: probable WRKY transcription factor 33 [K13424]
111383526: probable WRKY transcription factor 26 [K13424]
111399313: probable WRKY transcription factor 33 [K13424]
111371256: probable WRKY transcription factor 26 [K13424]
111408598: LOW QUALITY PROTEIN: probable WRKY transcription factor 33 [K13424]
111405948: probable WRKY transcription factor 33 [K13424]
111401493: mitogen-activated protein kinase kinase 5-like [K13413; EC 2.7.12.2]
111367295: mitogen-activated protein kinase kinase 5-like [K13413; EC 2.7.12.2]
111379930: mitogen-activated protein kinase kinase 5 [K13413; EC 2.7.12.2]
111393521: mitogen-activated protein kinase 3-like [K20536; EC 2.7.11.24]
111369610: mitogen-activated protein kinase 3 [K20536; EC 2.7.11.24]
111379350: mitogen-activated protein kinase homolog MMK1-like [K14512; EC 2.7.11.24]
111394376: mitogen-activated protein kinase homolog MMK1 [K14512; EC 2.7.11.24]
111380629: transcription factor VIP1 [K20557]
111393840: transcription factor VIP1-like isoform X1 [K20557]
111388885: basic form of pathogenesis-related protein 1-like [K13449]
111401542: basic form of pathogenesis-related protein 1-like [K13449]
111383414: pathogenesis-related leaf protein 6-like [K13449]
111385823: pathogenesis-related leaf protein 6-like [K13449]
111385824: pathogenesis-related leaf protein 6-like [K13449]
111384285: basic form of pathogenesis-related protein 1-like [K13449]
111384289: basic form of pathogenesis-related protein 1-like [K13449]
111368857: basic form of pathogenesis-related protein 1-like [K13449]
111368858: basic form of pathogenesis-related protein 1-like [K13449]
111368859: basic form of pathogenesis-related protein 1-like [K13449]
111386529: pathogenesis-related leaf protein 6-like [K13449]
111411976: basic form of pathogenesis-related protein 1-like [K13449]
111412882: pathogenesis-related protein 1A-like [K13449]
111398567: WRKY transcription factor 22-like [K13425]
111409737: WRKY transcription factor 22-like [K13425]
111390345: WRKY transcription factor 22-like [K13425]
111386858: WRKY transcription factor 22-like [K13426]
111398553: 1-aminocyclopropane-1-carboxylate synthase-like [K20772; EC 4.4.1.14]
111380501: 1-aminocyclopropane-1-carboxylate synthase-like [K20772; EC 4.4.1.14]
111390291: 1-aminocyclopropane-1-carboxylate synthase-like [K20772; EC 4.4.1.14]
111390331: 1-aminocyclopropane-1-carboxylate synthase-like [K20772; EC 4.4.1.14]
111369740: serine/threonine-protein kinase OXI1-like [K20714; EC 2.7.11.1]
111393757: serine/threonine-protein kinase OXI1-like [K20714; EC 2.7.11.1]
111390479: LOW QUALITY PROTEIN: nucleoside diphosphate kinase 4, chloroplastic-like [K00940; EC 2.7.4.6]
111367080: nucleoside diphosphate kinase 1 [K00940; EC 2.7.4.6]
111375472: nucleoside diphosphate kinase 3-like [K00940; EC 2.7.4.6]
111375474: nucleoside diphosphate kinase 3-like [K00940; EC 2.7.4.6]
111383031: nucleoside diphosphate kinase B-like [K00940; EC 2.7.4.6]
111409866: nucleoside diphosphate kinase 1-like [K00940; EC 2.7.4.6]
111406779: nucleoside diphosphate kinase 2, chloroplastic-like [K00940; EC 2.7.4.6]
111396621: mitogen-activated protein kinase kinase kinase NPK1-like isoform X1 [K20606; EC 2.7.11.25]
111382152: mitogen-activated protein kinase kinase kinase NPK1-like isoform X1 [K20606; EC 2.7.11.25]
111382290: mitogen-activated protein kinase kinase kinase NPK1-like isoform X1 [K20606; EC 2.7.11.25]
111401700: mitogen-activated protein kinase kinase 3 isoform X1 [K20607; EC 2.7.12.2]
111382646: mitogen-activated protein kinase homolog NTF3-like [K20535; EC 2.7.11.24]
111374532: mitogen-activated protein kinase homolog NTF3 isoform X1 [K20535; EC 2.7.11.24]
111394426: mitogen-activated protein kinase homolog NTF3-like [K20535; EC 2.7.11.24]
111407434: mitogen-activated protein kinase homolog NTF3-like [K20537; EC 2.7.11.24]
111370876: ethylene receptor isoform X1 [K14509; EC 2.7.13.-]
111373392: protein EIN4-like [K14509; EC 2.7.13.-]
111383903: protein EIN4-like [K14509; EC 2.7.13.-]
111407345: protein EIN4-like isoform X1 [K14509; EC 2.7.13.-]
111393342: ethylene receptor 2-like [K14509; EC 2.7.13.-]
111383843: serine/threonine-protein kinase CTR1-like isoform X1 [K14510; EC 2.7.11.1]
111412761: serine/threonine-protein kinase CTR1-like [K14510; EC 2.7.11.1]
111401953: protein RTE1-HOMOLOG [K20726]
111375210: protein REVERSION-TO-ETHYLENE SENSITIVITY1-like [K20726]
111373540: protein REVERSION-TO-ETHYLENE SENSITIVITY1-like [K20726]
111389694: copper-transporting ATPase HMA4-like [K17686; EC 7.2.2.8]
111371785: probable copper-transporting ATPase HMA5 [K17686; EC 7.2.2.8]
111371786: probable copper-transporting ATPase HMA5 [K17686; EC 7.2.2.8]
111374667: copper-transporting ATPase HMA4-like [K17686; EC 7.2.2.8]
111370434: copper-transporting ATPase RAN1 [K17686; EC 7.2.2.8]
111368487: probable copper-transporting ATPase HMA5 isoform X1 [K17686; EC 7.2.2.8]
111409757: copper-transporting ATPase PAA1, chloroplastic [K17686; EC 7.2.2.8]
111372228: mitogen-activated protein kinase kinase 9-like [K20604; EC 2.7.12.2]
111368311: mitogen-activated protein kinase kinase 8-like [K20604; EC 2.7.12.2]
111379024: probable serine/threonine-protein kinase PBL7 [K20604; EC 2.7.12.2]
111405331: mitogen-activated protein kinase kinase 9-like [K20604; EC 2.7.12.2]
111375027: LOW QUALITY PROTEIN: mitogen-activated protein kinase kinase 9-like [K20604; EC 2.7.12.2]
111408316: mitogen-activated protein kinase kinase 9-like [K20604; EC 2.7.12.2]
111379395: protein ETHYLENE INSENSITIVE 3-like [K14514]
111401530: protein ETHYLENE INSENSITIVE 3-like [K14514]
111369766: ETHYLENE INSENSITIVE 3-like 3 protein [K14514]
111412697: protein ETHYLENE INSENSITIVE 3-like [K14514]
111394975: putative ETHYLENE INSENSITIVE 3-like 4 protein [K14514]
111403435: protein ETHYLENE INSENSITIVE 3-like [K14514]
111388784: protein ETHYLENE INSENSITIVE 3-like [K14514]
111365436: ethylene-insensitive protein 2-like isoform X1 [K14513]
111368180: EIN3-binding F-box protein 1-like [K14515]
111409471: EIN3-binding F-box protein 2-like [K14515]
111387511: EIN3-binding F-box protein 1-like [K14515]
111387870: EIN3-binding F-box protein 2-like [K14515]
111373045: EIN3-binding F-box protein 1-like [K14515]
111407932: EIN3-binding F-box protein 1-like isoform X1 [K14515]
111383991: 5'-3' exoribonuclease 4-like isoform X1 [K20553; EC 3.1.13.-]
111391942: ethylene-responsive transcription factor 1B-like [K14516]
111384452: ethylene-responsive transcription factor 1B-like [K14516]
111390583: ethylene-responsive transcription factor 1B-like [K14516]
111375263: ethylene-responsive transcription factor 1B-like [K14516]
111375264: ethylene-responsive transcription factor 1B-like [K14516]
111375269: ethylene-responsive transcription factor 1B-like [K14516]
111389127: ethylene-responsive transcription factor 1B-like [K14516]
111408197: ethylene-responsive transcription factor 1B-like [K14516]
111389503: ethylene-responsive transcription factor 1B-like [K14516]
111378713: ethylene-responsive transcription factor 1B-like [K14516]
111378714: ethylene-responsive transcription factor 1B-like [K14516]
111378715: ethylene-responsive transcription factor 1B-like [K14516]
111378716: ethylene-responsive transcription factor 1B-like [K14516]
111380952: ethylene-responsive transcription factor 1B-like [K14516]
111369220: ethylene-responsive transcription factor 1B-like [K14516]
111365476: ethylene-responsive transcription factor 1B-like [K14516]
111388843: ethylene-responsive transcription factor 1B-like [K14516]
111388847: ethylene-responsive transcription factor 1B-like [K14516]
111403475: basic endochitinase-like [K20547; EC 3.2.1.14]
111379188: basic endochitinase-like [K20547; EC 3.2.1.14]
111385758: transcription factor MYC4-like [K13422]
111398443: transcription factor MYC2-like [K13422]
111396393: transcription factor MYC4-like [K13422]
111391952: abscisic acid receptor PYL8-like [K14496]
111408390: abscisic acid receptor PYL2-like [K14496]
111408032: abscisic acid receptor PYL4-like [K14496]
111410386: abscisic acid receptor PYL8-like [K14496]
111379366: abscisic acid receptor PYL4-like [K14496]
111372855: abscisic acid receptor PYL4-like [K14496]
111385249: abscisic acid receptor PYL2-like [K14496]
111392557: abscisic acid receptor PYL4-like [K14496]
111406267: abscisic acid receptor PYL2-like [K14496]
111410914: abscisic acid receptor PYL4-like [K14496]
111399316: abscisic acid receptor PYL4-like [K14496]
111411941: abscisic acid receptor PYL9-like isoform X1 [K14496]
111403265: abscisic acid receptor PYL4-like [K14496]
111368669: abscisic acid receptor PYL12-like [K14496]
111383476: abscisic acid receptor PYL8-like [K14496]
111402881: abscisic acid receptor PYL8-like [K14496]
111389899: abscisic acid receptor PYR1-like [K14496]
111385923: abscisic acid receptor PYL8-like [K14496]
111397753: abscisic acid receptor PYL2-like [K14496]
111399290: abscisic acid receptor PYL2-like [K14496]
111402847: probable protein phosphatase 2C 8 [K14497; EC 3.1.3.16]
111401509: protein phosphatase 2C 16-like [K14497; EC 3.1.3.16]
111375466: probable protein phosphatase 2C 8 [K14497; EC 3.1.3.16]
111407465: probable protein phosphatase 2C 50 isoform X1 [K14497; EC 3.1.3.16]
111383876: probable protein phosphatase 2C 6 [K14497; EC 3.1.3.16]
111403913: probable protein phosphatase 2C 75 isoform X1 [K14497; EC 3.1.3.16]
111385800: protein phosphatase 2C 37-like [K14497; EC 3.1.3.16]
111386928: protein phosphatase 2C 37-like [K14497; EC 3.1.3.16]
111383955: protein phosphatase 2C 37-like [K14497; EC 3.1.3.16]
111405885: probable protein phosphatase 2C 24 [K14497; EC 3.1.3.16]
111397585: probable protein phosphatase 2C 50 isoform X1 [K14497; EC 3.1.3.16]
111404019: protein phosphatase 2C 77-like [K14497; EC 3.1.3.16]
111407408: protein phosphatase 2C 37-like [K14497; EC 3.1.3.16]
111373542: probable protein phosphatase 2C 50 [K14497; EC 3.1.3.16]
111404627: probable protein phosphatase 2C 75 [K14497; EC 3.1.3.16]
111408790: probable protein phosphatase 2C 51 [K14497; EC 3.1.3.16]
111374716: protein phosphatase 2C 7-like [K14497; EC 3.1.3.16]
111387450: serine/threonine-protein kinase SRK2A [K14498; EC 2.7.11.1]
111367875: serine/threonine-protein kinase SAPK10-like [K14498; EC 2.7.11.1]
111410358: serine/threonine-protein kinase SAPK10 isoform X1 [K14498; EC 2.7.11.1]
111408120: serine/threonine-protein kinase SAPK2-like [K14498; EC 2.7.11.1]
111409834: serine/threonine-protein kinase SRK2A-like [K14498; EC 2.7.11.1]
111409652: serine/threonine-protein kinase SAPK7-like [K14498; EC 2.7.11.1]
111377863: serine/threonine-protein kinase SAPK7-like [K14498; EC 2.7.11.1]
111383455: serine/threonine-protein kinase SRK2A-like [K14498; EC 2.7.11.1]
111367025: serine/threonine-protein kinase SRK2E-like [K14498; EC 2.7.11.1]
111394553: serine/threonine-protein kinase SRK2E [K14498; EC 2.7.11.1]
111385845: mitogen-activated protein kinase kinase kinase 18-like [K20716]
111387000: mitogen-activated protein kinase kinase kinase 17-like [K20716]
111387001: mitogen-activated protein kinase kinase kinase 17-like [K20716]
111380405: mitogen-activated protein kinase kinase kinase 18-like [K20716]
111376518: mitogen-activated protein kinase kinase kinase 18-like [K20716]
111387410: catalase isozyme 1-like [K03781; EC 1.11.1.6]
111371766: catalase isozyme 3-like [K03781; EC 1.11.1.6]
111397533: catalase [K03781; EC 1.11.1.6]
111394484: catalase isozyme 1 [K03781; EC 1.11.1.6]
111394485: catalase isozyme 1-like [K03781; EC 1.11.1.6]
111386075: calmodulin-like [K02183]
111406833: calmodulin-like protein 6 [K02183]
111395867: probable calcium-binding protein CML45 [K02183]
111381530: probable calcium-binding protein CML30 [K02183]
111369355: calmodulin-like [K02183]
111397363: calmodulin-7 [K02183]
111400891: probable calcium-binding protein CML45 [K02183]
111382977: calmodulin-2/4-like [K02183]
111412295: calmodulin-6-like isoform X1 [K02183]
111387493: putative calmodulin-like protein 6 [K02183]
111405877: calmodulin-7 isoform X1 [K02183]
111386079: calmodulin-like isoform X1 [K02183]
111386080: calmodulin-like [K02183]
111383114: calmodulin-like [K02183]
111405118: probable calcium-binding protein CML45 [K02183]
111411921: calmodulin [K02183]
111409033: calmodulin [K02183]
111399585: calmodulin-7-like [K02183]
111400770: calmodulin-2/4 [K02183]
111375316: calmodulin-7-like [K02183]
111378091: calmodulin-like [K02183]
111397933: probable calcium-binding protein CML45 [K02183]
111386263: calmodulin-7-like [K02183]
111366941: probable calcium-binding protein CML30 [K02183]
111398563: respiratory burst oxidase homolog protein A-like [K13447; EC 1.6.3.-, 1.11.1.-]
111366202: respiratory burst oxidase homolog protein C-like isoform X1 [K13447; EC 1.6.3.-, 1.11.1.-]
111381632: respiratory burst oxidase homolog protein E [K13447; EC 1.6.3.-, 1.11.1.-]
111368458: respiratory burst oxidase homolog protein A-like [K13447; EC 1.6.3.-, 1.11.1.-]
111368459: respiratory burst oxidase homolog protein A-like [K13447; EC 1.6.3.-, 1.11.1.-]
111402760: protein EPIDERMAL PATTERNING FACTOR 2-like [K20729]
111375772: protein EPIDERMAL PATTERNING FACTOR 1-like [K20729]
111371899: protein EPIDERMAL PATTERNING FACTOR 2-like [K20729]
111386989: uncharacterized protein LOC111386989 [K20729]
111380089: LRR receptor-like serine/threonine-protein kinase ERECTA isoform X1 [K20718; EC 2.7.11.1]
111405573: LRR receptor-like serine/threonine-protein kinase ERL1 isoform X1 [K20718; EC 2.7.11.1]
111398770: LRR receptor-like serine/threonine-protein kinase ERECTA [K20718; EC 2.7.11.1]
111392824: mitogen-activated protein kinase kinase kinase YODA [K20717; EC 2.7.11.25]
111405667: mitogen-activated protein kinase kinase kinase YODA-like [K20717; EC 2.7.11.25]
111384144: LOW QUALITY PROTEIN: mitogen-activated protein kinase kinase kinase YODA-like [K20717; EC 2.7.11.25]
111391953: transcription factor SPEECHLESS-like [K20558]
111406585: transcription factor SPEECHLESS-like [K20558]
111406964: transcription factor SPEECHLESS-like [K20558]
111393733: transcription factor SPEECHLESS-like [K20558]

The pathway described above: MAPK signaling pathway - plant - Olea europaea var. sylvestris (wild olive)
KEGG pathway oeu04016
Class: Environmental Information Processing > Signal transduction

Mitogen-activated protein kinase (MAPK) cascades, the evolutionarily conserved signaling modules in all eukaryotes, serve in transducing extracellular signals to the nucleus or cytoplasm for appropriate cellular responses, including cell division, differentiation, programmed cell death, and adaption to various stresses. In plant, several cascades are triggered by different biotic and abiotic stress stimuli such as pathogen infection, wounding, low temperature, drought, osmotic shock, high salinity, and reactive oxygen species. MAPK pathways also play pivotal roles in processes such as hormonal and developmental signaling. Multiple functional pathways initiated from distinct receptors often share the same kinase components while maintaining their signaling specificity. In contrast to those of animals and fungi, all the plant MAPK genes that have been reported belong to extracellular signal-regulated kinase (ERK) subfamily.
